Organism: Rattus norvegicus (translated from human by orthology)
Evidence: text mining, prediction, high-throughput screens or automatic expansion of pathway diagrams; not curated as such by hand

Text-mined or predicted regulation:
Transcription factors without a cited paper, each regulates transcription of [this gene product]: A0A8I5ZMQ8, Esr1 [PAZAR, ReMap, DoRothEA confidence B]; A6HB98, Clock, Eomes, Nme2, Smad4, Zfp263 [ReMap, DoRothEA confidence D]; A6IHU9, Egr1, Ets1, Foxa1, Gata2, Gata3, Hnf4a, Mitf, Prdm14, Runx1, Tp53 [PAZAR, DoRothEA confidence D]; Fos [HOCOMOCO, PAZAR, DoRothEA confidence C]; Tal1 [ARACNe-GTEx, PAZAR, DoRothEA confidence D]; Tfap2c [HOCOMOCO, PAZAR, ReMap, DoRothEA confidence B]

Target: Plxna4
Identifier: D3ZES7